Pathway: Lysine degradation - Haemophilus influenzae 10810 (serotype b)
KEGG pathway hiu00310
Organism: Haemophilus influenzae 10810 (serotype b) (Prokaryotes > Bacteria > other Gammaproteobacteria > Haemophilus)
Projected from a reference pathway through KEGG orthologs, so not all of it need apply to this organism.
Class: Metabolism > Amino acid metabolism

Reactions:
  Acetoacetyl-CoA => Acetyl-CoA. 2 Acetyl-CoA <=> CoA + Acetoacetyl-CoA (R00238, EC 2.3.1.9). Catalysed by acetyl-CoA C-acetyltransferase: HIB_09020.
  (R)-2-Hydroxyglutarate <=> 2-Oxoglutarate (R13036, EC 1.1.-.-). Catalysed by (R)-2-hydroxyglutarate dehydrogenase: HIB_13200.
  [Dihydrolipoyllysine-residue succinyltransferase] S-glutaryldihydrolipoyllysine => Glutaryl-CoA. Glutaryl-CoA + Enzyme N6-(dihydrolipoyl)lysine <=> CoA + [Dihydrolipoyllysine-residue succinyltransferase] S-glutaryldihydrolipoyllysine (R02571, EC 2.3.1.61). Catalysed by 2-oxoglutarate dehydrogenase E2 component (dihydrolipoamide succinyltransferase): HIB_18400.
  Enzyme N6-(dihydrolipoyl)lysine => Enzyme N6-(lipoyl)lysine. Enzyme N6-(dihydrolipoyl)lysine + NAD+ <=> Enzyme N6-(lipoyl)lysine + NADH + H+ (R07618, EC 1.8.1.4). Catalysed by dihydrolipoyl dehydrogenase: HIB_13890.
  Acetoacetate + Butanoyl-CoA => Acetoacetyl-CoA. Butanoyl-CoA + Acetoacetate <=> Butanoic acid + Acetoacetyl-CoA (R01365, EC 2.8.3.9). Catalysed by acetate CoA/acetoacetate CoA-transferase alpha subunit: HIB_09050; acetate CoA/acetoacetate CoA-transferase beta subunit: HIB_09040.
